One subsystem of Path2Models BMID000000140986, a genome-scale metabolic model of Caulobacter sp. (strain K31): 2 reactions and 2 genes.
The model assigns no subsystems; reactions are grouped by the KEGG pathway of their KEGG reaction, so a group may be only a fragment of its pathway. Arrows are two-way because the pipeline did not curate directions.

1. Plasmenylethanolamine ethanolamine phosphohydrolase, EC 3.1.4.3
   H(+) + phosphoethanolamine + 1-O-(alk-1-enyl)-2-O-acylglycerol ⇌ 1-(alk-1-enyl)-2-acyl-sn-glycero-3-phosphoethanolamine + H2O  (intracellular)
   Genes: Caul_2987 or Caul_2997

2. R07384, EC 2.7.8.1
   H(+) + 1-(alk-1-enyl)-2-acyl-sn-glycero-3-phosphoethanolamine + CMP ⇌ 1-O-(alk-1-enyl)-2-O-acylglycerol + CDP-ethanolamine(1-)  (intracellular)
   Genes: Caul_2987 or Caul_2997

Subsystem: Ether lipid metabolism